Gluconeogenesis in Mycoplasmopsis gallinarum

Class: Carbohydrate biosynthesis. Proteins placed by automatic annotation (unreviewed entries).

Member: glucose-6-phosphate isomerase (EC 5.3.1.9). Genes: pgiB (MGALLINA_04160, A0A168RCQ4)
  alpha-D-glucose 6-phosphate = beta-D-fructose 6-phosphate [RHEA:11816]
Member: triose-phosphate isomerase (EC 5.3.1.1). Genes: tpiA (MGALLINA_05850, A0A162QHN7)
  D-glyceraldehyde 3-phosphate = dihydroxyacetone phosphate [RHEA:18585]
